Organism: Peribacillus asahii. Proteins placed by automatic annotation (unreviewed entries).

Sub-pathway: (S)-tetrahydrodipicolinate from L-aspartate
Step 1 of 4: aspartate kinase (EC 2.7.2.4). Genes: D1953_08680 (A0A398B8T7), D1953_07345 (A0A398BBB9), D1953_03160 (A0A398BLU1)
  L-aspartate + ATP = 4-phospho-L-aspartate + ADP [RHEA:23776]
Step 2 of 4: aspartate-semialdehyde dehydrogenase (EC 1.2.1.11). Genes: asd (D1953_07350, A0A398BE73)
  L-aspartate 4-semialdehyde + phosphate + NADP(+) = 4-phospho-L-aspartate + NADPH + H(+) [RHEA:24284]
Step 3 of 4: 4-hydroxy-tetrahydrodipicolinate synthase (EC 4.3.3.7). Genes: dapA (D1953_15340, A0A398B1H2), dapA (D1953_07340, A0A398BI51)
  L-aspartate 4-semialdehyde + pyruvate = (2S,4S)-4-hydroxy-2,3,4,5-tetrahydrodipicolinate + H2O + H(+) [RHEA:34171]
Step 4 of 4: 4-hydroxy-tetrahydrodipicolinate reductase (EC 1.17.1.8). Genes: dapB (D1953_01240, A0A398BFR2)
  (S)-2,3,4,5-tetrahydrodipicolinate + NAD(+) + H2O = (2S,4S)-4-hydroxy-2,3,4,5-tetrahydrodipicolinate + NADH + H(+) [RHEA:35323]
  (S)-2,3,4,5-tetrahydrodipicolinate + NADP(+) + H2O = (2S,4S)-4-hydroxy-2,3,4,5-tetrahydrodipicolinate + NADPH + H(+) [RHEA:35331]

Sub-pathway: LL-2,6-diaminopimelate from (S)-tetrahydrodipicolinate (acetylase route)
Step 1 of 3: tetrahydrodipicolinate N-acetyltransferase (EC 2.3.1.89). Genes: dapD (D1953_05405, A0A398BCQ4)
  (S)-2,3,4,5-tetrahydrodipicolinate + acetyl-CoA + H2O = L-2-acetamido-6-oxoheptanedioate + CoA [RHEA:13085]
Step 3 of 3: N-acetyldiaminopimelate deacetylase (EC 3.5.1.47). Genes: D1953_05410 (A0A398BJP8)
  N-acetyl-(2S,6S)-2,6-diaminopimelate + H2O = (2S,6S)-2,6-diaminopimelate + acetate [RHEA:20405]

Sub-pathway: DL-2,6-diaminopimelate from LL-2,6-diaminopimelate
Step 1 of 1: diaminopimelate epimerase (EC 5.1.1.7). Genes: dapF (D1953_20080, A0A398AY35)
  (2S,6S)-2,6-diaminopimelate = meso-2,6-diaminopimelate [RHEA:15393]

Sub-pathway: L-lysine from DL-2,6-diaminopimelate
Step 1 of 1: diaminopimelate decarboxylase (EC 4.1.1.20). Genes: lysA (D1953_01610, A0A398BFX3)
  meso-2,6-diaminopimelate + H(+) = L-lysine + CO2 [RHEA:15101]

Pathway: L-lysine biosynthesis via DAP pathway (amino-acid biosynthesis) in Peribacillus asahii.
